L-histidine biosynthesis in Candidatus Synechococcus spongiarum

Class: Amino-acid biosynthesis. Proteins placed by automatic annotation (unreviewed entries).

Sub-pathway: L-histidine from 5-phospho-alpha-D-ribose 1-diphosphate
Step 1 of 9: ATP phosphoribosyltransferase (EC 2.4.2.17). Genes: hisG (FLM9_792, A0A165AFN1)
  1-(5-phospho-beta-D-ribosyl)-ATP + diphosphate = 5-phospho-alpha-D-ribose 1-diphosphate + ATP [RHEA:18473]
Step 4 of 9: 1-(5-phosphoribosyl)-5-[(5-phosphoribosylamino)methylideneamino]imidazole-4-carboxamide isomerase (EC 5.3.1.16). Genes: hisA (FLM9_1286, A0A164Z619)
  1-(5-phospho-beta-D-ribosyl)-5-[(5-phospho-beta-D-ribosylamino)methylideneamino]imidazole-4-carboxamide = 5-[(5-phospho-1-deoxy-D-ribulos-1-ylimino)methylamino]-1-(5-phospho-beta-D-ribosyl)imidazole-4-carboxamide [RHEA:15469]
Step 5 of 9: imidazole glycerol-phosphate synthase (EC 4.3.2.10). Genes: hisF (FLM9_541, A0A164Y2M2)
  5-[(5-phospho-1-deoxy-D-ribulos-1-ylimino)methylamino]-1-(5-phospho-beta-D-ribosyl)imidazole-4-carboxamide + L-glutamine = D-erythro-1-(imidazol-4-yl)glycerol 3-phosphate + 5-amino-1-(5-phospho-beta-D-ribosyl)imidazole-4-carboxamide + L-glutamate + H(+) [RHEA:24793]
Step 5 of 9: imidazole glycerol-phosphate synthase (EC 4.3.2.10); glutaminase (EC 3.5.1.2). Genes: hisH (FLM9_776, A0A170T849)
  5-[(5-phospho-1-deoxy-D-ribulos-1-ylimino)methylamino]-1-(5-phospho-beta-D-ribosyl)imidazole-4-carboxamide + L-glutamine = D-erythro-1-(imidazol-4-yl)glycerol 3-phosphate + 5-amino-1-(5-phospho-beta-D-ribosyl)imidazole-4-carboxamide + L-glutamate + H(+) [RHEA:24793]
  L-glutamine + H2O = L-glutamate + NH4(+) [RHEA:15889]
Step 6 of 9: imidazoleglycerol-phosphate dehydratase (EC 4.2.1.19). Genes: FLM9_484 (A0A171DFS0)
  D-erythro-1-(imidazol-4-yl)glycerol 3-phosphate = 3-(imidazol-4-yl)-2-oxopropyl phosphate + H2O [RHEA:11040]
Step 9 of 9: histidinol dehydrogenase (EC 1.1.1.23). Genes: hisD (FLM9_1303, A0A165B363)
  L-histidinol + 2 NAD(+) + H2O = L-histidine + 2 NADH + 3 H(+) [RHEA:20641]

Not placed at a step:
Other members. Genes: hisZ (FLM9_383, A0A171DFE4)
